Organism: Solanum lycopersicum
Source: MapMan bin assignment (MapMan store resource 539)

Genes assigned to this bin (2):
- Solyc05g016440
- Solyc05g016460

MapMan bin: RNA biosynthesis > RNA polymerase II-dependent transcription > transcription co-activation > MEDIATOR complex > tail module > component MED23
Identifier: 15.3.4.4.3.7
Parent bin: RNA biosynthesis > RNA polymerase II-dependent transcription > transcription co-activation > MEDIATOR complex > tail module
